Organism: Maudiozyma saulgeensis. Proteins placed by automatic annotation (unreviewed entries).

Sub-pathway: IMP from 5-formamido-1-(5-phospho-D-ribosyl)imidazole-4-carboxamide
Step 1 of 1: IMP cyclohydrolase (EC 3.5.4.10); phosphoribosylaminoimidazolecarboxamide formyltransferase (EC 2.1.2.3). Genes: KASA_0Q13805G (A0A1X7QZG4), KASA_0P03421G (A0A1X7R100)
  IMP + H2O = 5-formamido-1-(5-phospho-D-ribosyl)imidazole-4-carboxamide [RHEA:18445]
  (6R)-10-formyltetrahydrofolate + 5-amino-1-(5-phospho-beta-D-ribosyl)imidazole-4-carboxamide = 5-formamido-1-(5-phospho-D-ribosyl)imidazole-4-carboxamide + (6S)-5,6,7,8-tetrahydrofolate [RHEA:22192]

Sub-pathway: N(1)-(5-phospho-D-ribosyl)glycinamide from 5-phospho-alpha-D-ribose 1-diphosphate
Step 1 of 2: amidophosphoribosyltransferase (EC 2.4.2.14). Genes: KASA_0N03949G (A0A1X7R4B6)
  5-phospho-beta-D-ribosylamine + L-glutamate + diphosphate = 5-phospho-alpha-D-ribose 1-diphosphate + L-glutamine + H2O [RHEA:14905]

Sub-pathway: N(2)-formyl-N(1)-(5-phospho-D-ribosyl)glycinamide from N(1)-(5-phospho-D-ribosyl)glycinamide (10-formyl THF route)
Step 1 of 1: phosphoribosylglycinamide formyltransferase 1 (EC 2.1.2.2). Genes: KASA_0O01969G (A0A1X7R284)
  N(1)-(5-phospho-beta-D-ribosyl)glycinamide + (6R)-10-formyltetrahydrofolate = N(2)-formyl-N(1)-(5-phospho-beta-D-ribosyl)glycinamide + (6S)-5,6,7,8-tetrahydrofolate + H(+) [RHEA:15053]

Sub-pathway: 5-amino-1-(5-phospho-D-ribosyl)imidazole from N(2)-formyl-N(1)-(5-phospho-D-ribosyl)glycinamide
Step 1 of 2: phosphoribosylformylglycinamidine synthase (EC 6.3.5.3). Genes: KASA_0Q11979G (A0A1X7QZK9)
  N(2)-formyl-N(1)-(5-phospho-beta-D-ribosyl)glycinamide + L-glutamine + ATP + H2O = 2-formamido-N(1)-(5-O-phospho-beta-D-ribosyl)acetamidine + L-glutamate + ADP + phosphate + H(+) [RHEA:17129]
Step 2 of 2: phosphoribosylformylglycinamidine cyclo-ligase (EC 6.3.3.1); phosphoribosylamine--glycine ligase (EC 6.3.4.13). Genes: KASA_0Q04554G (A0A1X7QXA2)
  2-formamido-N(1)-(5-O-phospho-beta-D-ribosyl)acetamidine + ATP = 5-amino-1-(5-phospho-beta-D-ribosyl)imidazole + ADP + phosphate + H(+) [RHEA:23032]
  5-phospho-beta-D-ribosylamine + glycine + ATP = N(1)-(5-phospho-beta-D-ribosyl)glycinamide + ADP + phosphate + H(+) [RHEA:17453]

Sub-pathway: 5-amino-1-(5-phospho-D-ribosyl)imidazole-4-carboxylate from 5-amino-1-(5-phospho-D-ribosyl)imidazole (carboxylase route)
Step 1 of 1: phosphoribosylaminoimidazole carboxylase (EC 4.1.1.21). Genes: KASA_0Q05456G (A0A1X7QXF9)
  5-amino-1-(5-phospho-D-ribosyl)imidazole-4-carboxylate + H(+) = 5-amino-1-(5-phospho-beta-D-ribosyl)imidazole + CO2 [RHEA:10792]

Sub-pathway: 5-amino-1-(5-phospho-D-ribosyl)imidazole-4-carboxamide from 5-amino-1-(5-phospho-D-ribosyl)imidazole-4-carboxylate
Step 2 of 2: adenylosuccinate lyase (EC 4.3.2.2). Genes: KASA_0F00594G (A0A1X7RAF4)
  N(6)-(1,2-dicarboxyethyl)-AMP = fumarate + AMP [RHEA:16853]
  (2S)-2-[5-amino-1-(5-phospho-beta-D-ribosyl)imidazole-4-carboxamido]succinate = 5-amino-1-(5-phospho-beta-D-ribosyl)imidazole-4-carboxamide + fumarate [RHEA:23920]

Not placed at a step:
Other members. Genes: KASA_0N02112G (A0A1X7R3I1)

Pathway: IMP biosynthesis via de novo pathway (purine metabolism) in Maudiozyma saulgeensis.
